Glycosphingolipid biosynthesis - lacto and neolacto series - Brassica rapa (field mustard)
KEGG pathway brp00601
Organism: Brassica rapa (field mustard) (Eukaryotes > Plants > Eudicots > Mustard family)
The steps and any description are KEGG's general ones. This genome's genes are matched to them by orthology.
Class: Metabolism > Glycan biosynthesis and metabolism

Reactions
Paragloboside => IV4Gala-nLc4-Cer. UDP-D-galactose + Paragloboside <=> UDP + IV4Gala-nLc4-Cer (R11375, EC 2.4.1.228). Catalysed by lactosylceramide 4-alpha-galactosyltransferase: 103867132, 103848331, 103847504, 103838463, 103867134, 103870568.
